Organism: Helianthus annuus. Proteins placed by automatic annotation (unreviewed entries).

Sub-pathway: N-acetyl-alpha-D-glucosamine 1-phosphate from alpha-D-glucosamine 6-phosphate (route I)
Step 1 of 2: glucosamine-phosphate N-acetyltransferase (EC 2.3.1.4). Genes: HannXRQ_Chr07g0189921 (A0A251U9Z2), AtGNA1 (HannXRQ_Chr03g0060731, A0A251V3C2)
  D-glucosamine 6-phosphate + acetyl-CoA = N-acetyl-D-glucosamine 6-phosphate + CoA + H(+) [RHEA:10292]
Step 2 of 2: phosphoacetylglucosamine mutase (EC 5.4.2.3). Genes: DRT101 (HannXRQ_Chr14g0455871, A0A251SKX0)
  N-acetyl-alpha-D-glucosamine 1-phosphate = N-acetyl-D-glucosamine 6-phosphate [RHEA:23804]

Not placed at a step:
Other members. Genes: HannXRQ_Chr08g0223011 (A0A251U511)

Pathway: UDP-N-acetyl-alpha-D-glucosamine biosynthesis (nucleotide-sugar biosynthesis) in Helianthus annuus.
